Organism: Leptonychotes weddellii. Proteins placed by automatic annotation (unreviewed entries).

Sub-pathway: (S)-lactate from pyruvate
Step 1 of 1: L-lactate dehydrogenase (EC 1.1.1.27). Genes: LDHB (A0A2U3XC22), LOC102738338 (A0A2U3YSU4), LOC102738032 (A0A2U3Z936), LOC102739429 (A0A7F8PYP3), LOC102732951 (A0A7F8Q274), LOC102734680 (A0A7F8RCQ8)
  (S)-lactate + NAD(+) = pyruvate + NADH + H(+) [RHEA:23444]

Pathway: pyruvate fermentation to lactate (fermentation) in Leptonychotes weddellii.
